AMP biosynthesis via salvage pathway in Thalassococcus halodurans

Class: Purine metabolism. Proteins placed by automatic annotation (unreviewed entries).

Sub-pathway: AMP from ADP
Step 1 of 1: adenylate kinase (EC 2.7.4.3). Genes: adk (SAMN04488045_1980, A0A1H5XQ02)
  AMP + ATP = 2 ADP [RHEA:12973]

Sub-pathway: AMP from adenine
Step 1 of 1: adenine phosphoribosyltransferase (EC 2.4.2.7). Genes: apt (SAMN04488045_0445, A0A1H5T0U8)
  AMP + diphosphate = 5-phospho-alpha-D-ribose 1-diphosphate + adenine [RHEA:16609]
